One subsystem of EMBL GEMs Desulfatitalea tepidiphila S28bF, a genome-scale metabolic model of Desulfatitalea tepidiphila S28bF: 23 reactions and 33 genes.
The model file names no subsystems; reactions are grouped by the subsystem or pathway that their identifiers have in BiGG, VMH, KEGG or MetaCyc, so a group may be only a fragment of its pathway.

1. 3-deoxy-D-arabino-heptulosonate 7-phosphate synthetase, EC 2.5.1.54
   D-Erythrose 4-phosphate + H2O + Phosphoenolpyruvate → 2-Dehydro-3-deoxy-D-arabino-heptonate 7-phosphate + Phosphate  (cytosol)
   Genes: WP_054029663.1 or WP_054031148.1 or WP_054032679.1

2. 3-dehydroquinate synthase, EC 4.2.3.4
   2-Dehydro-3-deoxy-D-arabino-heptonate 7-phosphate → 3-Dehydroquinate + Phosphate  (cytosol)
   Genes: WP_054029662.1

3. 3-dehydroquinate dehydratase, irreversible, EC 4.2.1.10
   3-Dehydroquinate → 3-Dehydroshikimate + H2O  (cytosol)
   Genes: WP_054031515.1

4. Shikimate dehydrogenase, EC 1.1.1.282
   3-Dehydroshikimate + H+ + NADPH ⇌ NADP+ + Shikimate  (cytosol)
   Genes: WP_054032676.1

5. Shikimate kinase, EC 2.7.1.71
   ATP + Shikimate → ADP + H+ + Shikimate 5-phosphate  (cytosol)
   Genes: WP_054032675.1 or WP_083453735.1

6. 3-phosphoshikimate 1-carboxyvinyltransferase, EC 2.5.1.19
   Phosphoenolpyruvate + Shikimate 5-phosphate ⇌ 5-O-(1-Carboxyvinyl)-3-phosphoshikimate + Phosphate  (cytosol)
   Genes: WP_054033996.1

7. Chorismate synthase, EC 4.2.3.5
   5-O-(1-Carboxyvinyl)-3-phosphoshikimate → Chorismate + Phosphate  (cytosol)
   Genes: WP_054033994.1

8. Anthranilate synthase, EC 4.1.3.27
   Chorismate + L-Glutamine → Anthranilate + L-Glutamate + H+ + Pyruvate  (cytosol)
   Genes: WP_054029693.1 or (WP_054029692.1 and WP_054029693.1)

9. Anthranilate phosphoribosyltransferase, EC 2.4.2.18
   Anthranilate + 5-Phospho-alpha-D-ribose 1-diphosphate → Diphosphate + N-(5-Phospho-D-ribosyl)anthranilate  (cytosol)
   Genes: WP_054029693.1 or WP_054029694.1 or WP_083453280.1

10. Phosphoribosylanthranilate isomerase (irreversible), EC 5.3.1.24
   N-(5-Phospho-D-ribosyl)anthranilate → 1-(2-Carboxyphenylamino)-1-deoxy-D-ribulose 5-phosphate  (cytosol)
   Genes: WP_054029695.1 or WP_054029700.1

11. Indole-3-glycerol-phosphate synthase, EC 4.1.1.48
   1-(2-Carboxyphenylamino)-1-deoxy-D-ribulose 5-phosphate + H+ → C'-(3-Indolyl)-glycerol 3-phosphate + CO2 + H2O  (cytosol)
   Genes: WP_054030064.1 or WP_083453281.1

12. Tryptophan synthase (indoleglycerol phosphate), EC 4.2.1.20
   C'-(3-Indolyl)-glycerol 3-phosphate + L-Serine → Glyceraldehyde 3-phosphate + H2O + L-Tryptophan  (cytosol)
   Genes: WP_054033278.1 or (WP_054029339.1 and WP_054033279.1) or (WP_054033278.1 and WP_054033279.1)

13. Tryptophanase (L-tryptophan), EC 4.1.99.1
   H2O + L-Tryptophan ⇌ Indole + Ammonium + Pyruvate  (cytosol)
   Genes: WP_054034390.1

14. Tryptophan synthase (indole), EC 4.2.1.20
   Indole + L-Serine → H2O + L-Tryptophan  (cytosol)
   Genes: WP_054029339.1 or WP_054033278.1

15. Tryptophan synthase (indoleglycerol phosphate), EC 4.2.1.20
   C'-(3-Indolyl)-glycerol 3-phosphate → Glyceraldehyde 3-phosphate + Indole  (cytosol)
   Genes: WP_054033279.1

16. Phenylalanine transaminase, EC 2.6.1.9
   2-Oxoglutarate + L-Phenylalanine ⇌ L-Glutamate + Phenylpyruvate  (cytosol)
   Genes: WP_054029411.1 or WP_054031753.1 or WP_054031880.1 or WP_054032295.1 or WP_054032483.1 or WP_054033992.1

17. Tyrosine transaminase, EC 2.6.1.1, 2.6.1.5, 2.6.1.57
   2-Oxoglutarate + L-Tyrosine ⇌ 3-(4-Hydroxyphenyl)pyruvate + L-Glutamate  (cytosol)
   Genes: WP_054029411.1 or WP_054031753.1 or WP_054031880.1 or WP_054032295.1 or WP_054032483.1 or WP_054033992.1

18. Indolepyruvate ferredoxin oxidoreductase (hydroxyphenylpyvurate)
   3-(4-Hydroxyphenyl)pyruvate + CoA + Ferredoxin (oxidized form 4:2) ⇌ CO2 + H+ + 4 Hydroxyphenylacetyl CoA C29H42N7O18P3S + Ferredoxin (reduced form 4:2)  (cytosol)
   Genes: WP_054032199.1 and WP_054032303.1

19. Indolepyruvate ferredoxin oxidoreductase (phenylpyvurate)
   CoA + Phenylpyruvate + Ferredoxin (oxidized form 4:2) ⇌ CO2 + H+ + Phenylacetyl-CoA + Ferredoxin (reduced form 4:2)  (cytosol)
   Genes: WP_054032199.1 and WP_054032303.1

20. Indolepyruvate ferredoxin oxidoreductase
   CoA + Indolepyruvate + Ferredoxin (oxidized form 4:2) ⇌ CO2 + H+ + Ferredoxin (reduced form 4:2) + S-2-(indol-3-yl)acetyl-CoA  (cytosol)
   Genes: WP_054032199.1 and WP_054032303.1

21. Chorismate mutase, EC 5.4.99.5
   Chorismate → Prephenate  (cytosol)
   Genes: WP_054030053.1 or WP_054032679.1 or WP_054033232.1

22. Prephenate dehydrogenase, EC 1.3.1.12
   NAD+ + Prephenate → 3-(4-Hydroxyphenyl)pyruvate + CO2 + NADH  (cytosol)
   Genes: WP_054033990.1

23. Prephenate dehydratase, EC 4.2.1.91
   H+ + Prephenate → CO2 + H2O + Phenylpyruvate  (cytosol)
   Genes: WP_054030053.1

Subsystem: Tyrosine, Tryptophan, and Phenylalanine Metabolism